UMP biosynthesis via de novo pathway in Rhizobium freirei PRF 81

Class: Pyrimidine metabolism. Proteins placed by automatic annotation (unreviewed entries).

Sub-pathway: (S)-dihydroorotate from bicarbonate
Step 1 of 3: carbamoyl-phosphate synthase (glutamine-hydrolyzing) (EC 6.3.5.5); carbamoyl-phosphate synthase (ammonia) (EC 6.3.4.16). Genes: carB (RHSP_48644, N6UCK1)
  hydrogencarbonate + L-glutamine + 2 ATP + H2O = carbamoyl phosphate + L-glutamate + 2 ADP + phosphate + 2 H(+) [RHEA:18633]
  hydrogencarbonate + NH4(+) + 2 ATP = carbamoyl phosphate + 2 ADP + phosphate + 2 H(+) [RHEA:18029]
Step 2 of 3: aspartate carbamoyltransferase (EC 2.1.3.2). Genes: pyrB (RHSP_16299, N6UYZ9)
  carbamoyl phosphate + L-aspartate = N-carbamoyl-L-aspartate + phosphate + H(+) [RHEA:20013]
Step 3 of 3: dihydroorotase (EC 3.5.2.3). Genes: pyrC (RHSP_19634, N6U826)
  (S)-dihydroorotate + H2O = N-carbamoyl-L-aspartate + H(+) [RHEA:24296]

Sub-pathway: orotate from (S)-dihydroorotate (quinone route)
Step 1 of 1: dihydroorotate dehydrogenase (quinone) (EC 1.3.5.2). Genes: pyrD (RHSP_70881, N6UT89)
  (S)-dihydroorotate + a quinone = orotate + a quinol [RHEA:30187]

Sub-pathway: UMP from orotate
Step 1 of 2: orotate phosphoribosyltransferase (EC 2.4.2.10). Genes: pyrE (RHSP_19488, N6U831)
  orotidine 5'-phosphate + diphosphate = orotate + 5-phospho-alpha-D-ribose 1-diphosphate [RHEA:10380]
